A KEGG organism pathway
Organism: Drosophila grimshawi (Eukaryotes > Animals > Insects > Diptera)
Genes are placed on KEGG's reference pathway by orthology. The organism may not use every step.

Interactions and regulation (reference wiring, genes placed by orthology):
  Key: -> activation, -| inhibition, => induced expression, =| repressed expression, --- binding, -+- dissociation, ..> indirect effect, -/- lost interaction, ... state change.
  ds -> the complex of kibra + Mer (indirect effect)
  ft -> the complex of kibra + Mer (indirect effect)
  dco -> the complex of kibra + Mer (indirect effect)
  kibra -> the complex of sav + hpo (indirect effect)
  hpo -> wts; mats (phosphorylation)
  wts -| yki (phosphorylation)
  jub -| sav; wts
  yki --- scalloped
  ds -> the complex of kibra + Mer + ex (indirect effect)
  ft -> the complex of kibra + Mer + ex (indirect effect)
  dco -> the complex of kibra + Mer + ex (indirect effect)
  kibra -> the complex of sav + hpo (indirect effect)
  wts -| yki
  Pak3/Pak -> scalloped (indirect effect)

Genes:
  ds (6562295): protein dachsous [K16507]
  ft (6561810): cadherin-related tumor suppressor [K16669]
  dco (6569788): discs overgrown protein kinase [K08960; EC 2.7.11.1]
  Mer (6564861): moesin/ezrin/radixin homolog 2 [K16684]
  kibra (6569781): protein kibra [K16685]
  hpo (6568702): serine/threonine-protein kinase hippo [K04412]
  sav (116805775): scaffold protein salvador [K16686]
  wts (6569834): serine/threonine-protein kinase Warts [K08791; EC 2.7.11.1]
  mats (6568041): MOB kinase activator-like 1 [K06685]
  jub (6569195): LIM domain-containing protein jub [K16682]
  yki (6559099): transcriptional coactivator yorkie isoform X1 [K16687]
  scalloped (6571690): LOW QUALITY PROTEIN: protein scalloped [K09448]
  ex (6561394): protein expanded [K16683]
  6562858: LOW QUALITY PROTEIN: casein kinase I [K02218; EC 2.7.11.1]
  Pak3 (6563835): serine/threonine-protein kinase PAK 2 [K04409; EC 2.7.11.1]
  Pak (6564346): serine/threonine-protein kinase Pak [K04409; EC 2.7.11.1]

Name of this pathway: Hippo signaling pathway - multiple species - Drosophila grimshawi
KEGG pathway dgr04392
Class: Environmental Information Processing > Signal transduction
